One subsystem of EMBL GEMs Mycobacterium chlorophenolicum DSM 43826, a genome-scale metabolic model of Mycobacterium chlorophenolicum DSM 43826: 3 reactions and 5 genes.
The model file names no subsystems; reactions are grouped by the subsystem or pathway that their identifiers have in BiGG, VMH, KEGG or MetaCyc, so a group may be only a fragment of its pathway.

- GTP + H+ + D-Mannose 1-phosphate => GDP-D-mannose + Diphosphate in the cytosol. Mannose 1 phosphate guanylyltransferase (EC 2.7.7.13), encoded by WP_048416808.1.
- H+ [extracellular space] + L-Rhamnose [extracellular space] => H+ [cytosol] + L-Rhamnose [cytosol]. L-rhamnose transport via proton symport, encoded by WP_048472716.1.
- NAD+ + D-Sorbitol => D-Fructose + H+ + NADH in the cytosol. D sorbitol dehydrogenase  D fructose producing (EC 1.1.1.15), encoded by WP_048470031.1 or WP_048472169.1 or WP_048472334.1.

Subsystem: Fructose and mannose metabolism